Coenzyme metabolism > tetrahydrofolate metabolism > p-aminobenzoate biosynthesis > aminodeoxychorismate lyase
Oryza alta, MapMan bin assignment (PLAZA 5.0)

Identifier: 7.5.1.2
Parent bin: Coenzyme metabolism > tetrahydrofolate metabolism > p-aminobenzoate biosynthesis

Genes assigned to this bin (7):
GWHGAZTO017633, GWHGAZTO017640, GWHGAZTO033504, GWHGAZTO040408, GWHGAZTO054115, GWHGAZTO069312, GWHGAZTO082537
